TEAD1: predicted functional interactions
Reactome functional interaction network. Organism: Homo sapiens.

- TEAD1 has a predicted functional interaction (classifier score) with ARID1B (0.93), ARID2 (0.91), ARID3A (0.92), ARID3B (0.92), CHD3 (0.91), CIC (0.91), CREBBP (0.91), CREBZF (0.92), DPF2 (0.91), ELF2 (0.94), EPC2 (0.90), FOXK2 (0.91), HIVEP1 (0.91), IRF2BP1 (0.91), IRF2BP2 (0.91), JUN (0.92), KMT2C (0.94), L3MBTL3 (0.91), MAZ (0.91), MGA (0.94), MIDEAS (0.91), NCOR2 (0.91), NR2C1 (0.94), PHF10 (0.91), RCOR3 (0.91), RLF (0.91), SMARCD2 (0.94), SMARCD3 (0.89), SOX2 (0.91), SRF (0.89), TCF7L2 (0.91), TLE3 (0.91), TRPS1 (0.89), VGLL1 (0.93), VGLL2 (0.89), VGLL3 (0.93), VGLL4 (0.91), ZBTB9 (0.94), ZFHX4 (0.91), ZKSCAN4 (0.91), ZNF217 (0.92), ZNF462 (0.91), ZNF516 (0.91), ZNF644 (0.92), ZNF76 (0.92), ZSCAN21 (0.91).